7,8-dihydroneopterin triphosphate biosynthesis in Polaribacter glomeratus

Class: Cofactor biosynthesis. Proteins placed by automatic annotation (unreviewed entries).

Sub-pathway: 7,8-dihydroneopterin triphosphate from GTP
Step 1 of 1: GTP cyclohydrolase I (EC 3.5.4.16). Genes: folE (BTO16_00425, A0A2S7WU71), folE (BTO16_05770, A0A2S7WWX8)
  GTP + H2O = 7,8-dihydroneopterin 3'-triphosphate + formate + H(+) [RHEA:17473]
